Streptococcus pneumoniae Taiwan19F-14: enzymatic reactions outside pathways, EC 4.1

Source: SPNE487213Cyc

Reactions:
- fructose-1-phosphate <=> dihydroxyacetone phosphate + D-glyceraldehyde (EC 4.1.2.13; RXN-8631)
   enzyme: fructose-bisphosphate aldolase, encoded by SPT_0631; located in cytoplasm
- H+ + carboxynorspermidine <=> norspermidine + CO2 (EC 4.1.1.96; RXN-9380)
   enzyme: carboxynorspermidine decarboxylase, encoded by nspC (SPT_1279); located in cytoplasm
- 7,8-dihydromonapterin <=> glycolaldehyde + 6-hydroxymethyl-7,8-dihydropterin (EC 4.1.2.25; RXN-10857)
   enzyme: bifunctional folate synthesis protein, encoded by SPT_0338; located in cytoplasm
- H+ + meso-diaminopimelate <=> CO2 + L-lysine (EC 4.1.1.20; DIAMINOPIMDECARB-RXN)
   enzyme: diaminopimelate decarboxylase, encoded by SPT_1957; located in cytoplasm
- D-fructose 6-phosphate <=> dihydroxyacetone + D-glyceraldehyde 3-phosphate (EC 4.1.2; RXN0-313)
   enzyme: fructose-6-phosphate aldolase, encoded by SPT_0300; located in cytoplasm
